Organism: Brassica rapa FPsc
Source: Brapa_fpscCyc enzyme list, placed on PMN pathways by enzyme name (computationally predicted pathway/genome database)

Reaction steps:
1. 5 H+ [in] + NADH [in] + a ubiquinone <=> 4 H+ [out] + NAD+ [in] + a ubiquinol (EC 7.1.1.2; location: inner membrane (sensu Gram-negative Bacteria))
   enzyme: NADH:ubiquinone oxidoreductase (H+-transporting), encoded by Brara.J00276, Brara.D00837, Brara.I00168, Brara.K00406, Brara.F01658, Brara.I00745, Brara.F03176, Brara.K01100, Brara.I04705, Brara.C01419, Brara.F01387, Brara.C02152, Brara.I00838, Brara.D00483, Brara.F02466, Brara.I01159, Brara.F01715, Brara.F02238, Brara.C00481, Brara.F01164, Brara.I05482, Brara.E00020, Brara.F03439, Brara.I02691, Brara.H01029, Brara.H00418, Brara.C02802, Brara.K01191, Brara.C00175, Brara.H02366, Brara.H01534, Brara.G02703, Brara.H03041, Brara.E03539, Brara.K01434, Brara.E00276, Brara.G00042, Brara.E01211, Brara.G03629, Brara.B03996, Brara.G02996, Brara.C01606, Brara.G01982, Brara.C03686, Brara.G01255, Brara.K01383, Brara.E02352, Brara.C00359, Brara.C01697, Brara.B00425, Brara.G02100, Brara.G01326, Brara.K01440, Brara.B01379, Brara.B01717, Brara.C03312, Brara.B01503, Brara.E01814, Brara.B03853, Brara.A03535, Brara.A01094, Brara.B01933, Brara.B03085, Brara.B00291, Brara.K00561, Brara.K01083, Brara.A02932, Brara.K01794, Brara.J02419, Brara.J02202, Brara.C04500, Brara.K00920, Brara.K01738, Brara.A01901, Brara.D02570, Brara.K00797, Brara.D01653, Brara.J00793, Brara.D01903, Brara.I04337
   enzyme: NADH:ubiquinone oxidoreductase, encoded by Brara.J00496, Brara.K00037, Brara.I02180, Brara.F01897, Brara.G00580, Brara.H02933, Brara.G00579, Brara.C00743, Brara.B00954, Brara.B00682, Brara.J02402, Brara.C00990, Brara.C01522
2. a ubiquinol + 2 oxidized c-type cytochrome [out] => 2 H+ [out] + a ubiquinone + 2 reduced c-type cytochrome [out] (EC 7.1.1.8)
   enzyme: ubiquinol-cytochrome C oxidoreductase, encoded by Brara.F03222, Brara.K00789, Brara.F00220, Brara.H00190, Brara.E02505, Brara.C00563, Brara.E01598, Brara.B00494, Brara.C00564, Brara.E03603, Brara.A03916, Brara.B03280, Brara.I00280, Brara.J02093
3. dioxygen [in] + 8 H+ [in] + 4 reduced c-type cytochrome [out] => 4 H+ [out] + 2 H2O [in] + 4 oxidized c-type cytochrome [out] (EC 7.1.1.9)
   enzyme: cytochrome c oxidase, encoded by Brara.J02421, Brara.I01334, Brara.J01958, Brara.D02266, Brara.J01330, Brara.I03888, Brara.D01246, Brara.J00650, Brara.K01022, Brara.K01695, Brara.F02425, Brara.F02153, Brara.F01301, Brara.C02440, Brara.F02971, Brara.I00905, Brara.K01364, Brara.F03096, Brara.I05420, Brara.F03349, Brara.I03465, Brara.C02021, Brara.D00848, Brara.F00109, Brara.I03628, Brara.I03962, Brara.I04699, Brara.D02053, Brara.D02267, Brara.C03558, Brara.F00683, Brara.F03378, Brara.I02452, Brara.F01067, Brara.F01619, Brara.F03480, Brara.F00580, Brara.F01240, Brara.I04418, Brara.F03138, Brara.C00357, Brara.I01831, Brara.F03619, Brara.F00415, Brara.E00773, Brara.E00931, Brara.E00983, Brara.E01639, Brara.I04605, Brara.F00497, Brara.I01471, Brara.F02882, Brara.I01676, Brara.F03261, Brara.E02827, Brara.I04209, Brara.F01398, Brara.F01575, Brara.F02049, Brara.I00233, Brara.F03861, Brara.I02594, Brara.F01443, Brara.E01992, Brara.H00716, Brara.E02576, Brara.F02323, Brara.K01537, Brara.F03765, Brara.F03788, Brara.F01963, Brara.E02152, Brara.H01750, Brara.G00298, Brara.E00498, Brara.G00509, Brara.E02154, Brara.H01019, Brara.H02832, Brara.G02839, Brara.E03426, Brara.H01226, Brara.G02277, Brara.E01415, Brara.G02867, Brara.H01974, Brara.G02682, Brara.G03498, Brara.G00448, Brara.K01189, Brara.B00951, Brara.G03047, Brara.G01483, Brara.E02311, Brara.H02989, Brara.B03211, Brara.G01260, Brara.H02605, Brara.G01256, Brara.H00693, Brara.E01751, Brara.H02506, Brara.G03165, Brara.H03086, Brara.C04316, Brara.C00342, Brara.E00353, Brara.C01739, Brara.H02105, Brara.H03084, Brara.B01573, Brara.G02401, Brara.H01279, Brara.E03373, Brara.G01254, Brara.G02157, Brara.B03138, Brara.K01382, Brara.E02298, Brara.G01986, Brara.C01258, Brara.E01323, Brara.E03135, Brara.G01460, Brara.G01478, Brara.B02985, Brara.K00505, Brara.K00527, Brara.A00314, Brara.E00818, Brara.A00983, Brara.E02742, Brara.C02355, Brara.C02363, Brara.A03196, Brara.A00550, Brara.A00474, Brara.E00798, Brara.A01850, Brara.E03381, Brara.C02940, Brara.E00543, Brara.C04272, Brara.E01037, Brara.A03178, Brara.E02011, Brara.E02064, Brara.A00994, Brara.E00200, Brara.E00324, Brara.E00799, Brara.B02467, Brara.C02560, Brara.E02577, Brara.B00112, Brara.A03892, Brara.A01531, Brara.C03577, Brara.C04029, Brara.A03095, Brara.C04076, Brara.E01438, Brara.E02932, Brara.J01844, Brara.A01149, Brara.K01756, Brara.A02193, Brara.F00600, Brara.A01167, Brara.A03228, Brara.J01963, Brara.J00296, Brara.A01898, Brara.J01681, Brara.C03290, Brara.C04123, Brara.C04292, Brara.C00179, Brara.J02104, Brara.A02809, Brara.C02087, Brara.C03980, Brara.A03053, Brara.A00548, Brara.A01281, Brara.J02108, Brara.A02555, Brara.A02357, Brara.A00083, Brara.A01120, Brara.A02436, Brara.J02567, Brara.D01648, Brara.A00680, Brara.A02032, Brara.J01018, Brara.J01291, Brara.A03116, Brara.D01221, Brara.I01168, Brara.J00673, Brara.J00794, Brara.I02627, Brara.D00705, Brara.I01685, Brara.D02088, Brara.J00664, Brara.I02064, Brara.J00787, Brara.I02228, Brara.I00263
4. a ubiquinone + succinate [in] => a ubiquinol + fumarate [in] (EC 1.3.5.1; location: inner membrane (sensu Gram-negative Bacteria))
   enzyme: succinate:quinone oxidoreductase, encoded by Brara.F01720, Brara.F00529, Brara.I00286, Brara.C02331, Brara.F03209, Brara.H02871, Brara.G01491, Brara.B03292, Brara.E00137, Brara.J02373

Genes (328): Brara.J00276, Brara.J00496, Brara.D00837, Brara.I00168, Brara.K00406, Brara.F01658, Brara.I00745, Brara.F03176, Brara.K00037, Brara.K01100, Brara.I04705, Brara.C01419, Brara.F01387, Brara.C02152, Brara.I00838, Brara.I02180, Brara.D00483, Brara.F02466, Brara.I01159, Brara.F01715, Brara.F02238, Brara.C00481, Brara.F01164, Brara.I05482, Brara.E00020, Brara.F03439, Brara.I02691, Brara.H01029, Brara.H00418, Brara.C02802, Brara.F01897, Brara.K01191, Brara.C00175, Brara.G00580, Brara.H02366, Brara.H01534, Brara.G02703, Brara.H03041, Brara.E03539, Brara.K01434, Brara.H02933, Brara.G00579, Brara.E00276, Brara.G00042, Brara.E01211, Brara.G03629, Brara.B03996, Brara.C00743, Brara.G02996, Brara.C01606, Brara.G01982, Brara.C03686, Brara.G01255, Brara.K01383, Brara.E02352, Brara.C00359, Brara.C01697, Brara.B00425, Brara.G02100, Brara.G01326, Brara.K01440, Brara.B00954, Brara.B01379, Brara.B01717, Brara.C03312, Brara.B01503, Brara.E01814, Brara.B03853, Brara.B00682, Brara.A03535, Brara.A01094, Brara.B01933, Brara.B03085, Brara.B00291, Brara.K00561, Brara.K01083, Brara.A02932, Brara.K01794, Brara.J02402, Brara.J02419, Brara.J02202, Brara.C00990, Brara.C01522, Brara.C04500, Brara.K00920, Brara.K01738, Brara.A01901, Brara.D02570, Brara.K00797, Brara.D01653, Brara.J00793, Brara.D01903, Brara.I04337, Brara.F03222, Brara.K00789, Brara.F00220, Brara.H00190, Brara.E02505, Brara.C00563, Brara.E01598, Brara.B00494, Brara.C00564, Brara.E03603, Brara.A03916, Brara.B03280, Brara.I00280, Brara.J02093, Brara.J02421, Brara.I01334, Brara.J01958, Brara.D02266, Brara.J01330, Brara.I03888, Brara.D01246, Brara.J00650, Brara.K01022, Brara.K01695, Brara.F02425, Brara.F02153, Brara.F01301, Brara.C02440, Brara.F02971, Brara.I00905, Brara.K01364, Brara.F03096, Brara.I05420, Brara.F03349, Brara.I03465, Brara.C02021, Brara.D00848, Brara.F00109, Brara.I03628, Brara.I03962, Brara.I04699, Brara.D02053, Brara.D02267, Brara.C03558, Brara.F00683, Brara.F03378, Brara.I02452, Brara.F01067, Brara.F01619, Brara.F03480, Brara.F00580, Brara.F01240, Brara.I04418, Brara.F03138, Brara.C00357, Brara.I01831, Brara.F03619, Brara.F00415, Brara.E00773, Brara.E00931, Brara.E00983, Brara.E01639, Brara.I04605, Brara.F00497, Brara.I01471, Brara.F02882, Brara.I01676, Brara.F03261, Brara.E02827, Brara.I04209, Brara.F01398, Brara.F01575, Brara.F02049, Brara.I00233, Brara.F03861, Brara.I02594, Brara.F01443, Brara.E01992, Brara.H00716, Brara.E02576, Brara.F02323, Brara.K01537, Brara.F03765, Brara.F03788, Brara.F01963, Brara.E02152, Brara.H01750, Brara.G00298, Brara.E00498, Brara.G00509, Brara.E02154, Brara.H01019, Brara.H02832, Brara.G02839, Brara.E03426, Brara.H01226, Brara.G02277, Brara.E01415, Brara.G02867, Brara.H01974, Brara.G02682, Brara.G03498, Brara.G00448, Brara.K01189, Brara.B00951, Brara.G03047, Brara.G01483, Brara.E02311, Brara.H02989, Brara.B03211, Brara.G01260, Brara.H02605, Brara.G01256, Brara.H00693, Brara.E01751, Brara.H02506, Brara.G03165, Brara.H03086, Brara.C04316, Brara.C00342, Brara.E00353, Brara.C01739, Brara.H02105, Brara.H03084, Brara.B01573, Brara.G02401, Brara.H01279, Brara.E03373, Brara.G01254, Brara.G02157, Brara.B03138, Brara.K01382, Brara.E02298, Brara.G01986, Brara.C01258, Brara.E01323, Brara.E03135, Brara.G01460, Brara.G01478, Brara.B02985, Brara.K00505, Brara.K00527, Brara.A00314, Brara.E00818, Brara.A00983, Brara.E02742, Brara.C02355, Brara.C02363, Brara.A03196, Brara.A00550, Brara.A00474, Brara.E00798, Brara.A01850, Brara.E03381, Brara.C02940, Brara.E00543, Brara.C04272, Brara.E01037, Brara.A03178, Brara.E02011, Brara.E02064, Brara.A00994, Brara.E00200, Brara.E00324, Brara.E00799, Brara.B02467, Brara.C02560, Brara.E02577, Brara.B00112, Brara.A03892, Brara.A01531, Brara.C03577, Brara.C04029, Brara.A03095, Brara.C04076, Brara.E01438, Brara.E02932, Brara.J01844, Brara.A01149, Brara.K01756, Brara.A02193, Brara.F00600, Brara.A01167, Brara.A03228, Brara.J01963, Brara.J00296, Brara.A01898, Brara.J01681, Brara.C03290, Brara.C04123, Brara.C04292, Brara.C00179, Brara.J02104, Brara.A02809, Brara.C02087, Brara.C03980, Brara.A03053, Brara.A00548, Brara.A01281, Brara.J02108, Brara.A02555, Brara.A02357, Brara.A00083, Brara.A01120, Brara.A02436, Brara.J02567, Brara.D01648, Brara.A00680, Brara.A02032, Brara.J01018, Brara.J01291, Brara.A03116, Brara.D01221, Brara.I01168, Brara.J00673, Brara.J00794, Brara.I02627, Brara.D00705, Brara.I01685, Brara.D02088, Brara.J00664, Brara.I02064, Brara.J00787, Brara.I02228, Brara.I00263, Brara.F01720, Brara.F00529, Brara.I00286, Brara.C02331, Brara.F03209, Brara.H02871, Brara.G01491, Brara.B03292, Brara.E00137, Brara.J02373

The pathway described above is: aerobic respiration I (cytochrome c)

Identifier: PWY-3781
Pathway class: Aerobic Respiration; Electron Transfer Chains
Evidence in the reference record: computational

Summary (from the reference record of this pathway):
NADH and FADH2 are formed in the glycolytic and TCA cycles. Each of these energy-rich molecules has a pair of electrons with high transfer potential. The free energy liberated during transfer of those electrons can be used for synthesizing ATP. This electron transfer is performed by a series of four large electron carriers complexes also known as complex I-IV (electron transport chain or respiratory chain), present in the inner mitochondrial membrane. These complexes facilitate the passage of electrons from lower to higher redox potentials. Of those complexes, complex I and II are involved in the oxidation of NADH and FADH2. The flow of electrons resulting from this oxidation causes protons to be pumped from the matrix side to the intermembrane space. This flow generates a proton-motive force composed of a pH gradient and a membrane potential. Those protons flow back into the matrix through various routes. Particularly, protons flow back through the ATP-synthesizing complex embedded in the mitochondrial membrane leading to the synthesis of ATP. Aerobic respiration combines the transport of electrons resulting from the oxidation of NADH and FADH2, paralleled with the creation of a proton gradient and accompanying membrane potential, leading to the synthesis of ATP.
